Organism: Arenaria interpres. Proteins placed by automatic annotation (unreviewed entries).

Other members. Genes: Gk (AREINT_R05100, A0A7L0HSK3)

Pathway: glycerol degradation via glycerol kinase pathway (polyol metabolism) in Arenaria interpres.
